maker-scaffold01152-snap-gene-0.16 targets (part 2 of 3)
Castanea mollissima, PlantRegMap

Genes with the motif in their promoter, continued:
g38573, g38595, g38658, g38688, g38700, g38712, g38730, g38760, g38791, g38807, g38915, g38916, g38926, g38933, g38943, g38985, g3903, g39197, g39226, g3923, g39234, g39251, g39279, g39376, g39384,
g39390, g39394, g39425, g39429, g39461, g39480, g39556, g3956, g39590, g39668, g39694, g39710, g3973, g39767, g39772, g39813, g39823, g39852, g39909, g39932, g39939, g39940, g40029, g40060, g40067,
g40125, g40155, g40162, g40185, g4023, g40234, g40246, g40261, g4029, g40294, g40310, g40347, g40442, g40575, g40595, g40648, g40654, g40664, g40750, g40751, g40763, g40765, g40788, g40800, g41,
g4103, g41049, g4105, g4106, g41062, g4108, g4112, g41138, g41219, g41236, g41271, g41288, g41400, g41470, g41499, g41552, g41559, g4157, g41692, g41726, g41737, g41766, g41789, g4181, g41824,
g4184, g4185, g41863, g41873, g41913, g41963, g41965, g4199, g41999, g42001, g42004, g42017, g42024, g42037, g4205, g42056, g42057, g42118, g4216, g4218, g42189, g42215, g42243, g42250, g42260,
g42267, g42272, g4229, g42291, g42318, g4232, g42325, g42344, g42394, g42425, g42429, g42521, g42582, g4261, g42643, g42688, g42691, g42709, g4271, g42767, g42842, g42873, g42982, g42996, g43026,
g43068, g43117, g43126, g43127, g43215, g43232, g43242, g43268, g43286, g43298, g43303, g4333, g4336, g43381, g43441, g43484, g43485, g43487, g43510, g43511, g43565, g43585, g43666, g43701, g43717,
g43722, g43725, g43732, g43741, g4378, g43828, g43863, g43866, g43927, g43933, g43989, g44033, g44047, g44070, g44114, g44117, g44133, g44142, g44144, g44238, g44246, g44288, g4437, g44370, g44404,
g44413, g44461, g44468, g44484, g44515, g44516, g44587, g44601, g44651, g44662, g44663, g44670, g44673, g44740, g44741, g44755, g44790, g44823, g44831, g44838, g44844, g44856, g44874, g44876, g44930,
g44945, g44959, g44960, g44965, g45087, g45103, g45108, g4513, g4514, g45146, g45158, g45192, g45226, g45228, g45264, g45276, g45308, g45319, g45322, g45344, g45360, g45363, g45383, g45390, g45425,
g45431, g45507, g4552, g45536, g45544, g45545, g45556, g45586, g45587, g45604, g45621, g45648, g45676, g45717, g45738, g45752, g45779, g45831, g45841, g45894, g45935, g45955, g46013, g46021, g46039,
g46061, g46075, g46096, g46098, g46119, g46158, g46252, g46253, g46271, g46281, g46304, g46321, g4635, g46356, g46372, g46386, g46396, g46403, g46405, g46431, g46434, g4646, g46461, g46479, g46517,
g46669, g46671, g46691, g46703, g46729, g46816, g4682, g46860, g46923, g4694, g46942, g46994, g47012, g47019, g4705, g4711, g4713, g47134, g47186, g47197, g47200, g47297, g47334, g47365, g47369,
g4737, g4739, g47434, g47476, g4750, g47582, g47598, g47630, g47670, g47719, g47793, g47821, g47844, g47848, g47898, g47900, g47928, g47932, g4794, g47960, g48014, g48017, g48028, g48098, g48116,
g48154, g48162, g48174, g48194, g48198, g48233, g48269, g48275, g48283, g48297, g48329, g48383, g48465, g48475, g48506, g48538, g48539, g48548, g48680, g48681, g48705, g48713, g48715, g48726, g48745,
g48750, g48754, g48810, g48827, g48881, g48882, g48910, g48911, g48916, g48950, g48959, g48960, g48965, g49020, g4905, g4908, g49132, g49146, g49213, g49217, g4924, g49240, g49242, g49271, g49278,
g49279, g49280, g49283, g49299, g49305, g49307, g49312, g49337, g49375, g49378, g49394, g49396, g49414, g49418, g49458, g49519, g49548, g49550, g49575, g49576, g49577, g49594, g49598, g49653, g49658,
g49683, g49735, g4974, g4983, g49830, g49951, g49952, g49956, g49976, g50, g50019, g50056, g50078, g50083, g50127, g50130, g50177, g50180, g50181, g50203, g50226, g50241, g50262, g50266, g50307,
g50315, g50328, g50394, g50420, g50428, g50471, g50484, g50534, g50542, g50602, g50615, g50622, g50707, g50734, g50740, g5075, g5078, g50830, g50864, g50918, g50923, g50947, g50961, g50967, g50974,
g51021, g51049, g51103, g51115, g51160, g51162, g51175, g51182, g51197, g51200, g51209, g51220, g51221, g51261, g51365, g51384, g51422, g51432, g51442, g51452, g51457, g51458, g51484, g51487, g51493,
g51506, g5155, g51550, g51587, g51616, g51648, g51649, g51659, g51684, g51796, g518, g51864, g51892, g51931, g51961, g51962, g51966, g52019, g52033, g52036, g52058, g52085, g52113, g52170, g5218,
g52235, g52240, g52271, g52299, g52301, g52313, g52324, g52336, g52417, g52458, g52459, g52484, g52517, g52530, g52552, g52556, g52615, g52623, g52630, g52724, g52756, g52764, g52780, g52811, g52812,
g52860, g52897, g52917, g5292, g52928, g52933, g52935, g52937, g52998, g530, g53024, g53058, g5306, g53061, g53084, g53098, g53118, g53129, g53146, g53154, g53180, g53229, g53275, g53277, g53314,
g53395, g53401, g53454, g5346, g53516, g53532, g53579, g53598, g53650, g53662, g53668, g53669, g53758, g53763, g53786, g53827, g53829, g53830, g53831, g53846, g53854, g5391, g53983, g53984, g5399,
g54008, g54009, g54046, g54145, g54177, g54234, g54240, g54247, g54254, g54291, g54323, g54365, g54371, g54393, g54403, g54406, g54411, g54414, g54420, g54462, g54467, g54470, g54506, g54517, g54533,
g54589, g54631, g54662, g54830, g54842, g54871, g54880, g54891, g54913, g54919, g5494, g5495, g55, g5501, g55017, g55018, g5506, g55080, g55092, g55136, g55139, g55202, g55203, g55205, g5521,
g55258, g5526, g55271, g55303, g55310, g55399, g55451, g55452, g55498, g55509, g55510, g55558, g55565, g55575, g55618, g55621, g55633, g5564, g55676, g55677, g5568, g55694, g55720, g55753, g5584,
g55911, g56038, g56116, g56120, g56201, g56227, g56233, g56252, g56279, g56293, g56354, g56383, g56521, g56545, g56552, g56559, g56575, g56585, g56597, g56631, g56637, g56682, g56802, g5681, g56818,
g56855, g56873, g56876, g56881, g56887, g5696, g56995, g56997, g57060, g57061, g57116, g57220, g57253, g57255, g57296, g57347, g57369, g57400, g57429, g57509, g57511, g57523, g57528, g57592, g57688,
g57721, g57745, g57749, g57790, g57860, g579, g57947, g57966, g58031, g58065, g58152, g5821, g58365, g58633, g58674, g5868, g58752, g58763, g58777, g58841, g58864, g58885, g58943, g58961, g58962,
g58982, g58998, g58999, g59032, g59057, g59133, g59168, g5917, g59238, g5926, g59286, g59325, g59332, g59352, g59356, g59372, g5944, g59454, g5947, g59524, g59539, g5954, g59572, g59592, g59629,
g5965, g59662, g59681, g59694, g59715, g59741, g59751, g5981, g59814, g59832, g59861, g59901, g59954, g59967, g59987, g60000, g60003, g60015, g6005, g60059, g60071, g6012, g60140, g6016, g60168,
g6017, g6021, g60221, g60231, g60258, g60274, g60277, g60281, g60298, g60400, g60412, g60417, g60492, g60516, g60526, g60548, g60551, g60595, g60622, g60631, g6066, g60686, g60717, g60722, g60757,
g60771, g60792, g608, g60805, g60844, g60860, g60913, g60971, g61165, g6125, g61256, g61314, g61392, g61400, g61406, g61444, g61461, g61616, g61627, g6166, g61714, g61735, g6177, g61792, g61864,
g61870, g61890, g61895, g61924, g61926, g61968, g61977, g621, g62134, g62219, g62255, g623, g62333, g62387, g62388, g62394, g62456, g62506, g62533, g62548, g62675, g62681, g62691, g62718, g62722,
g62774, g62775, g62865, g62871, g62903, g62947, g62950, g62977, g63010, g63011, g63038, g63040, g631, g63119, g6312, g63133, g63138, g63139, g63142, g63195, g632, g63289, g63304, g6332, g63441,
g63493, g63513, g63516, g63530, g63541, g63578, g63624, g63667, g63689, g63779, g6381, g63852, g63903, g63907, g63921, g63937, g63954, g63966, g6399, g6400, g64010, g64050, g64064, g64065, g64087,
g6415, g6416, g64170, g64187, g64209, g64227, g64242, g6427, g6430, g64300, g6432, g64323, g64326, g64348, g6437, g64428, g64483, g64485, g645, g64501, g64511, g64521, g64637, g64656, g64795,
g64802, g6481, g64816, g64876, g64893, g64901, g64903, g64918, g64927, g64981, g65, g65024, g65034, g65074, g65081, g65085, g6511, g65118, g65193, g652, g65291, g6533, g65353, g65364, g65385,
g65443, g65464, g65473, g65482, g65498, g65538, g65550, g65575, g65583, g65607, g65615, g65660, g65686, g65711, g65818, g65896, g65916, g65953, g65977, g66038, g66039, g66078, g66110, g66144, g66159,
g66311, g66377, g66458, g66521, g66536, g66544, g66547, g66580, g66600, g66621, g66628, g66634, g66739, g66751, g66753, g66791, g66821, g66848, g66855, g66869, g66873, g66885, g66897, g66969, g67056,
g6707, g67124, g67142, g67169, g67177, g67224, g67307, g67350, g67364, g67386, g67388, g67413, g67439, g67458, g6757, g67581, g67695, g67744, g67816, g67825, g67840, g67848, g67917, g67932, g67933,
g6796, g68012, g68032, g68056, g68068, g68081, g681, g68155, g68175, g68178, g68202, g68217, g6828, g68304, g68350, g68443, g68503, g6855, g68586, g6864, g68682, g68707, g68718, g68726, g68729,
g68794, g68870, g68950, g6898, g6899, g69057, g69148, g69195, g69222, g69267, g69271, g69274, g69276, g69278, g69283, g69368, g69417, g69454, g6946, g6948, g69515, g69578, g69586, g69617, g69625,
g69666, g69683, g6970, g69727, g69762, g69806, g6983, g69838, g69875, g69885, g69899, g69902, g69919, g69965, g69974, g69998, g70016, g70024, g70066, g70075, g70077, g70078, g70101, g70187, g70251,
g70263, g70301, g70309, g70370, g70462, g70548, g7058, g7061, g70627, g70630, g70709, g7074, g70766, g7077, g70781, g708, g70807, g70833, g70861, g70864, g70869, g70873, g70914, g7116, g71198,
g71202, g71228, g71284, g71287, g71330, g71363, g71405, g71466, g71470, g71472, g71556, g71606, g71682, g71786, g71834, g71949, g72059, g72079, g72117, g72215, g72235, g72236, g72249, g7256, g7258,
g72590, g726, g72783, g72850, g72887, g72953, g73052, g73105, g73112, g73138, g73188, g73424, g73509, g73703, g73733, g73834, g73864, g73977, g74044, g7407, g74075, g74090, g74167, g74196, g74239,
g74282, g74294, g74299, g74314, g74319, g7445, g74495, g74496, g74512, g74547, g74624, g74659, g74697, g7470, g74884, g7489, g74966, g7505, g7506, g75064, g75221, g75252, g75263, g75354, g75362,
g75365, g7542, g75428, g75463, g75475, g75596, g75696, g75764, g758, g75829, g75846, g75853, g75914, g75924, g76055, g76065, g76099, g76204, g76205, g76274, g76351, g76460, g76549, g76589, g76653,
g7666, g76737, g76796, g7688, g76961, g77048, g77088, g77102, g77145, g77181, g77265, g7731, g77366, g77435, g7753, g77563, g77601, g77603, g77625, g77633, g777, g77868, g77873, g7789, g77924,
g78, g78043, g78289, g78299, g78332, g78392, g78698, g7875, g78852, g78879, g7890, g79209, g79243, g79378, g79470, g79551, g7984, g79975, g80013, g80014, g80063, g80175, g80322, g80329, g8037,
g8041, g8043, g8057, g8084, g8098, g8119, g8122, g8155, g8166, g8196, g8218, g8242, g8251, g8261, g8265, g8277, g8299, g8340, g8366, g8509, g852, g8525, g8527, g8529, g8532,
g8569, g8589, g8621, g8625, g8627, g8650, g8651, g8659, g8698, g87, g8713, g8716, g8717, g8720, g8734, g8748, g8754, g8758, g8768, g8790, g885, g8856, g8862, g8894, g894,
g8986, g8997, g9003, g9062, g9111, g9129, g9180, g9188, g9199, g9225, g9226, g9236, g9283, g9333, g9339, g9352, g9369, g9389, g9404, g9407, g9416, g9447, g9452, g947, g9571,
g9596, g9603, g9612, g9656, g9726, g9827, g9861, g9878, g9884, g9887, g9909, maker-scaffold00004-snap-gene-0.44, maker-scaffold00006-snap-gene-1.56, maker-scaffold00006-snap-gene-2.47, maker-scaffold00011-augustus-gene-1.32, maker-scaffold00016-augustus-gene-2.26, maker-scaffold00018-augustus-gene-2.26, maker-scaffold00019-augustus-gene-1.40, maker-scaffold00023-augustus-gene-2.9, maker-scaffold00024-snap-gene-1.55, maker-scaffold00034-augustus-gene-0.21, maker-scaffold00038-snap-gene-1.33, maker-scaffold00039-augustus-gene-1.26, maker-scaffold00040-augustus-gene-1.32, maker-scaffold00040-snap-gene-2.15,
maker-scaffold00042-snap-gene-1.41, maker-scaffold00042-snap-gene-1.44, maker-scaffold00047-snap-gene-0.23, maker-scaffold00049-snap-gene-1.50, maker-scaffold00054-augustus-gene-1.44, maker-scaffold00058-snap-gene-0.45, maker-scaffold00059-augustus-gene-1.42, maker-scaffold00063-snap-gene-0.34, maker-scaffold00069-snap-gene-1.72, maker-scaffold00071-augustus-gene-0.17, maker-scaffold00084-augustus-gene-1.41, maker-scaffold00094-augustus-gene-1.37, maker-scaffold00097-augustus-gene-0.31, maker-scaffold00098-snap-gene-0.37, maker-scaffold00111-snap-gene-0.32, maker-scaffold00112-augustus-gene-1.38, maker-scaffold00124-snap-gene-1.30, maker-scaffold00135-snap-gene-1.40, maker-scaffold00141-snap-gene-0.36, maker-scaffold00149-snap-gene-0.42, maker-scaffold00156-augustus-gene-1.44, maker-scaffold00158-snap-gene-0.46, maker-scaffold00160-augustus-gene-1.15, maker-scaffold00160-snap-gene-1.16, maker-scaffold00163-augustus-gene-1.31,
maker-scaffold00167-augustus-gene-0.44, maker-scaffold00167-augustus-gene-1.24, maker-scaffold00181-snap-gene-0.40, maker-scaffold00182-snap-gene-0.32, maker-scaffold00186-snap-gene-0.41, maker-scaffold00188-snap-gene-0.40, maker-scaffold00191-augustus-gene-1.27, maker-scaffold00193-snap-gene-1.27, maker-scaffold00194-augustus-gene-0.36, maker-scaffold00197-augustus-gene-0.25, maker-scaffold00199-augustus-gene-1.21, maker-scaffold00202-augustus-gene-0.28, maker-scaffold00202-augustus-gene-1.18, maker-scaffold00205-snap-gene-0.29, maker-scaffold00211-augustus-gene-1.17, maker-scaffold00212-augustus-gene-0.40, maker-scaffold00212-snap-gene-1.32, maker-scaffold00213-snap-gene-1.25, maker-scaffold00215-augustus-gene-0.33, maker-scaffold00245-snap-gene-0.28, maker-scaffold00247-augustus-gene-0.33, maker-scaffold00248-snap-gene-0.30, maker-scaffold00253-augustus-gene-0.34, maker-scaffold00259-snap-gene-1.21, maker-scaffold00263-snap-gene-0.40,
maker-scaffold00270-snap-gene-0.31, maker-scaffold00278-augustus-gene-0.36, maker-scaffold00287-snap-gene-1.27, maker-scaffold00292-augustus-gene-0.22, maker-scaffold00293-snap-gene-0.41, maker-scaffold00299-snap-gene-0.38, maker-scaffold00301-snap-gene-1.21, maker-scaffold00302-augustus-gene-0.37, maker-scaffold00306-augustus-gene-1.14, maker-scaffold00324-snap-gene-1.19, maker-scaffold00326-snap-gene-0.39, maker-scaffold00329-augustus-gene-1.22, maker-scaffold00330-snap-gene-0.43, maker-scaffold00331-snap-gene-0.25, maker-scaffold00333-snap-gene-0.31, maker-scaffold00347-snap-gene-0.39, maker-scaffold00356-snap-gene-0.36, maker-scaffold00361-snap-gene-1.13, maker-scaffold00363-augustus-gene-1.9, maker-scaffold00364-snap-gene-1.14, maker-scaffold00372-augustus-gene-0.39, maker-scaffold00377-augustus-gene-0.32, maker-scaffold00379-augustus-gene-1.17, maker-scaffold00386-augustus-gene-0.20, maker-scaffold00392-snap-gene-1.26,
maker-scaffold00393-snap-gene-0.30, maker-scaffold00400-augustus-gene-0.42, maker-scaffold00412-snap-gene-0.31, maker-scaffold00413-snap-gene-0.45, maker-scaffold00416-augustus-gene-0.26, maker-scaffold00425-augustus-gene-0.38, maker-scaffold00427-augustus-gene-0.36, maker-scaffold00427-augustus-gene-0.41, maker-scaffold00441-augustus-gene-0.40, maker-scaffold00443-augustus-gene-1.21, maker-scaffold00445-snap-gene-0.59, maker-scaffold00462-augustus-gene-1.14, maker-scaffold00477-augustus-gene-0.28, maker-scaffold00493-snap-gene-0.33, maker-scaffold00494-augustus-gene-0.37, maker-scaffold00503-augustus-gene-0.38, maker-scaffold00503-augustus-gene-1.13, maker-scaffold00505-augustus-gene-0.42, maker-scaffold00525-augustus-gene-0.36, maker-scaffold00526-augustus-gene-0.39, maker-scaffold00530-augustus-gene-0.31, maker-scaffold00530-snap-gene-1.13, maker-scaffold00534-augustus-gene-0.33, maker-scaffold00536-snap-gene-0.51, maker-scaffold00541-augustus-gene-0.44,
maker-scaffold00563-augustus-gene-0.20, maker-scaffold00572-augustus-gene-0.32, maker-scaffold00579-snap-gene-0.27, maker-scaffold00589-snap-gene-0.61, maker-scaffold00602-snap-gene-0.59, maker-scaffold00608-snap-gene-0.40, maker-scaffold00610-snap-gene-0.41, maker-scaffold00616-snap-gene-0.51, maker-scaffold00621-snap-gene-0.42, maker-scaffold00643-augustus-gene-0.33, maker-scaffold00646-augustus-gene-0.39, maker-scaffold00669-augustus-gene-0.36, maker-scaffold00673-snap-gene-0.34, maker-scaffold00681-augustus-gene-0.18, maker-scaffold00684-augustus-gene-0.49, maker-scaffold00687-augustus-gene-0.38, maker-scaffold00688-snap-gene-0.40, maker-scaffold00692-augustus-gene-0.27, maker-scaffold00699-snap-gene-0.63, maker-scaffold00714-augustus-gene-0.36, maker-scaffold00717-augustus-gene-0.38, maker-scaffold00722-snap-gene-0.29, maker-scaffold00724-augustus-gene-0.41, maker-scaffold00735-snap-gene-0.54, maker-scaffold00763-augustus-gene-0.27,
maker-scaffold00765-snap-gene-0.28, maker-scaffold00769-snap-gene-0.43, maker-scaffold00777-augustus-gene-0.37, maker-scaffold00778-augustus-gene-0.34, maker-scaffold00796-snap-gene-0.46, maker-scaffold00813-augustus-gene-0.46, maker-scaffold00815-augustus-gene-0.29, maker-scaffold00818-snap-gene-0.58, maker-scaffold00819-snap-gene-0.48, maker-scaffold00822-augustus-gene-0.47, maker-scaffold00830-augustus-gene-0.42, maker-scaffold00830-snap-gene-0.46, maker-scaffold00836-snap-gene-0.30, maker-scaffold00840-snap-gene-0.32, maker-scaffold00841-augustus-gene-0.26, maker-scaffold00861-augustus-gene-0.20, maker-scaffold00864-augustus-gene-0.40, maker-scaffold00866-snap-gene-0.45, maker-scaffold00867-snap-gene-0.42, maker-scaffold00890-augustus-gene-0.33, maker-scaffold00894-snap-gene-0.36, maker-scaffold00900-augustus-gene-0.39, maker-scaffold00926-augustus-gene-0.23, maker-scaffold00938-augustus-gene-0.32, maker-scaffold00938-snap-gene-0.35,
maker-scaffold00941-augustus-gene-0.29, maker-scaffold00945-snap-gene-0.43, maker-scaffold00948-snap-gene-0.52, maker-scaffold00961-snap-gene-0.28, maker-scaffold00964-snap-gene-0.46, maker-scaffold00988-snap-gene-0.41, maker-scaffold00993-augustus-gene-0.56, maker-scaffold00994-snap-gene-0.35, maker-scaffold01001-snap-gene-0.36, maker-scaffold01007-augustus-gene-0.35, maker-scaffold01020-snap-gene-0.40, maker-scaffold01040-augustus-gene-0.25, maker-scaffold01043-snap-gene-0.28, maker-scaffold01047-augustus-gene-0.41, maker-scaffold01056-snap-gene-0.36, maker-scaffold01062-augustus-gene-0.34, maker-scaffold01090-snap-gene-0.40, maker-scaffold01098-augustus-gene-0.32, maker-scaffold01099-augustus-gene-0.42, maker-scaffold01099-snap-gene-0.46, maker-scaffold01106-augustus-gene-0.44, maker-scaffold01115-snap-gene-0.40, maker-scaffold01123-augustus-gene-0.35, maker-scaffold01123-snap-gene-0.45, maker-scaffold01124-augustus-gene-0.23,
maker-scaffold01136-augustus-gene-0.38, maker-scaffold01136-augustus-gene-0.40, maker-scaffold01156-snap-gene-0.33, maker-scaffold01165-snap-gene-0.37, maker-scaffold01175-snap-gene-0.37, maker-scaffold01180-snap-gene-0.40, maker-scaffold01191-augustus-gene-0.45, maker-scaffold01192-snap-gene-0.21, maker-scaffold01193-snap-gene-0.40, maker-scaffold01198-snap-gene-0.34, maker-scaffold01200-augustus-gene-0.29, maker-scaffold01204-augustus-gene-0.40, maker-scaffold01205-snap-gene-0.26, maker-scaffold01220-augustus-gene-0.21, maker-scaffold01226-augustus-gene-0.37, maker-scaffold01228-augustus-gene-0.65, maker-scaffold01240-augustus-gene-0.24, maker-scaffold01246-augustus-gene-0.27, maker-scaffold01247-snap-gene-0.40, maker-scaffold01251-augustus-gene-0.35, maker-scaffold01269-augustus-gene-0.37, maker-scaffold01274-augustus-gene-0.32, maker-scaffold01286-snap-gene-0.17, maker-scaffold01297-augustus-gene-0.35, maker-scaffold01319-snap-gene-0.28,
maker-scaffold01331-snap-gene-0.36, maker-scaffold01341-snap-gene-0.45, maker-scaffold01352-snap-gene-0.36, maker-scaffold01355-snap-gene-0.38, maker-scaffold01359-snap-gene-0.39, maker-scaffold01377-snap-gene-0.34, maker-scaffold01379-snap-gene-0.48, maker-scaffold01395-snap-gene-0.46, maker-scaffold01404-augustus-gene-0.40, maker-scaffold01415-snap-gene-0.32, maker-scaffold01424-snap-gene-0.40, maker-scaffold01438-augustus-gene-0.23, maker-scaffold01446-augustus-gene-0.39, maker-scaffold01457-snap-gene-0.49, maker-scaffold01459-augustus-gene-0.17, maker-scaffold01470-snap-gene-0.30, maker-scaffold01471-augustus-gene-0.18, maker-scaffold01475-augustus-gene-0.36, maker-scaffold01480-augustus-gene-0.30, maker-scaffold01481-augustus-gene-0.22, maker-scaffold01510-snap-gene-0.38, maker-scaffold01514-augustus-gene-0.23, maker-scaffold01527-snap-gene-0.32, maker-scaffold01547-snap-gene-0.32, maker-scaffold01552-snap-gene-0.33,
maker-scaffold01558-snap-gene-0.25, maker-scaffold01563-snap-gene-0.32, maker-scaffold01565-snap-gene-0.35, maker-scaffold01600-augustus-gene-0.27, maker-scaffold01610-augustus-gene-0.42, maker-scaffold01628-snap-gene-0.28, maker-scaffold01633-snap-gene-0.23, maker-scaffold01642-snap-gene-0.41, maker-scaffold01663-augustus-gene-0.31, maker-scaffold01666-augustus-gene-0.23, maker-scaffold01669-augustus-gene-0.24, maker-scaffold01669-snap-gene-0.31, maker-scaffold01701-snap-gene-0.35, maker-scaffold01704-augustus-gene-0.26, maker-scaffold01732-augustus-gene-0.24, maker-scaffold01734-snap-gene-0.30, maker-scaffold01768-augustus-gene-0.34, maker-scaffold01783-snap-gene-0.30, maker-scaffold01787-snap-gene-0.22, maker-scaffold01802-augustus-gene-0.20, maker-scaffold01802-snap-gene-0.31, maker-scaffold01802-snap-gene-0.32, maker-scaffold01813-augustus-gene-0.25, maker-scaffold01814-snap-gene-0.34, maker-scaffold01846-augustus-gene-0.43,
maker-scaffold01859-snap-gene-0.28, maker-scaffold01888-snap-gene-0.21, maker-scaffold01909-snap-gene-0.32, maker-scaffold01926-snap-gene-0.30, maker-scaffold01927-augustus-gene-0.11, maker-scaffold01935-snap-gene-0.27, maker-scaffold01958-snap-gene-0.26, maker-scaffold01973-augustus-gene-0.25, maker-scaffold01976-augustus-gene-0.34, maker-scaffold01981-snap-gene-0.28, maker-scaffold01990-augustus-gene-0.20, maker-scaffold02015-snap-gene-0.32, maker-scaffold02043-snap-gene-0.32, maker-scaffold02056-augustus-gene-0.28, maker-scaffold02067-augustus-gene-0.25, maker-scaffold02092-augustus-gene-0.32, maker-scaffold02120-snap-gene-0.31, maker-scaffold02120-snap-gene-0.33, maker-scaffold02121-augustus-gene-0.22, maker-scaffold02131-snap-gene-0.28, maker-scaffold02137-snap-gene-0.21, maker-scaffold02146-snap-gene-0.28, maker-scaffold02155-augustus-gene-0.32, maker-scaffold02159-snap-gene-0.34, maker-scaffold02164-snap-gene-0.14,
maker-scaffold02170-snap-gene-0.26, maker-scaffold02173-snap-gene-0.27, maker-scaffold02205-snap-gene-0.38, maker-scaffold02207-augustus-gene-0.22, maker-scaffold02232-augustus-gene-0.28, maker-scaffold02236-augustus-gene-0.23, maker-scaffold02236-augustus-gene-0.24, maker-scaffold02250-snap-gene-0.25, maker-scaffold02268-snap-gene-0.23, maker-scaffold02272-snap-gene-0.44, maker-scaffold02285-augustus-gene-0.26, maker-scaffold02312-augustus-gene-0.25, maker-scaffold02328-augustus-gene-0.17, maker-scaffold02343-snap-gene-0.23, maker-scaffold02381-snap-gene-0.27, maker-scaffold02397-snap-gene-0.29, maker-scaffold02411-augustus-gene-0.12, maker-scaffold02415-snap-gene-0.22, maker-scaffold02480-snap-gene-0.23, maker-scaffold02501-augustus-gene-0.34, maker-scaffold02526-snap-gene-0.24, maker-scaffold02528-snap-gene-0.33, maker-scaffold02551-snap-gene-0.31, maker-scaffold02559-augustus-gene-0.25, maker-scaffold02574-augustus-gene-0.15,
maker-scaffold02580-snap-gene-0.30, maker-scaffold02602-snap-gene-0.19, maker-scaffold02630-augustus-gene-0.27, maker-scaffold02630-snap-gene-0.28, maker-scaffold02648-snap-gene-0.13, maker-scaffold02648-snap-gene-0.14, maker-scaffold02658-augustus-gene-0.24, maker-scaffold02660-snap-gene-0.21, maker-scaffold02669-snap-gene-0.32, maker-scaffold02692-augustus-gene-0.20, maker-scaffold02701-snap-gene-0.25, maker-scaffold02711-augustus-gene-0.19, maker-scaffold02713-augustus-gene-0.23, maker-scaffold02723-augustus-gene-0.15, maker-scaffold02723-augustus-gene-0.17, maker-scaffold02723-snap-gene-0.19, maker-scaffold02739-augustus-gene-0.18, maker-scaffold02766-snap-gene-0.26, maker-scaffold02801-augustus-gene-0.31, maker-scaffold02808-augustus-gene-0.3, maker-scaffold02809-augustus-gene-0.15, maker-scaffold02823-snap-gene-0.33, maker-scaffold02824-augustus-gene-0.20, maker-scaffold02839-snap-gene-0.21, maker-scaffold02863-snap-gene-0.21,
maker-scaffold02866-augustus-gene-0.12, maker-scaffold02877-augustus-gene-0.19, maker-scaffold02880-augustus-gene-0.23, maker-scaffold02907-augustus-gene-0.28, maker-scaffold02907-snap-gene-0.34, maker-scaffold02946-snap-gene-0.18, maker-scaffold02976-augustus-gene-0.15, maker-scaffold02980-augustus-gene-0.9, maker-scaffold02981-augustus-gene-0.21, maker-scaffold02999-snap-gene-0.29, maker-scaffold03023-snap-gene-0.14, maker-scaffold03025-augustus-gene-0.16, maker-scaffold03029-snap-gene-0.36, maker-scaffold03034-snap-gene-0.19, maker-scaffold03046-snap-gene-0.18, maker-scaffold03055-augustus-gene-0.22, maker-scaffold03068-augustus-gene-0.10, maker-scaffold03091-augustus-gene-0.21, maker-scaffold03095-snap-gene-0.20, maker-scaffold03104-augustus-gene-0.24, maker-scaffold03107-augustus-gene-0.18, maker-scaffold03107-augustus-gene-0.20, maker-scaffold03132-augustus-gene-0.16, maker-scaffold03136-augustus-gene-0.28, maker-scaffold03146-snap-gene-0.25
